Glyoxylate and dicarboxylate metabolism in Anaerostipes hadrus ERR1022422
Subsystem of AGORA2 Anaerostipes hadrus ERR1022422, a genome-scale metabolic model of Anaerostipes hadrus ERR1022422, version 2.01. It holds 8 reactions and 6 genes.

reaction | equation | compartment | EC | gene rule | PMID
lacaldehyde reductase (S-propane-1,2-diol forming) | H+ + (S)-lactaldehyde + NADH <-> (S)-propane-1,2-diol + NAD+ | cytosol | 1.1.1.77 | ERR1022422.contigs.RAST.CDS.717 | -
Phosphoglycolate Phosphatase | 2-phosphonatoglycolate(3-) + H2O -> glycolate + phosphate | cytosol | 3.1.3.18 | ERR1022422.contigs.RAST.CDS.2535 | -
Glycolate oxidase | glycolate + O2 -> glyoxylate + Hydrogen peroxide | cytosol | 1.1.3.15 | ERR1022422.contigs.RAST.CDS.3435 and unknown gene | -
Glyoxylate Oxidase | glyoxylate + H2O + NAD+ -> 2 H+ + NADH + oxalate(2-) | cytosol | - | ERR1022422.contigs.RAST.CDS.900 | -
Glycolate oxidase | glycolate + Ubiquinone-8 -> glyoxylate + Ubiquinol-8 | cytosol | 1.1.3.15 | unknown genes and ERR1022422.contigs.RAST.CDS.3435 | -
Glycolate oxidase | glycolate + Menaquinone 8 -> glyoxylate + Menaquinol 8 | cytosol | 1.1.3.15 | unknown genes and ERR1022422.contigs.RAST.CDS.3435 | -
Glycolate oxidase | 2-Demethylmenaquinone 8 + glycolate -> 2-Demethylmenaquinol 8 + glyoxylate | cytosol | 1.1.3.15 | unknown gene and ERR1022422.contigs.RAST.CDS.3435 and unknown gene | -
L(+)-tartrate dehydratase | L-tartrate -> H2O + Oxaloacetate | cytosol | 4.2.1.32 | ERR1022422.contigs.RAST.CDS.1371 or ERR1022422.contigs.RAST.CDS.1370 | -